One subsystem of AGORA2 Campylobacter rectus RM3267, a genome-scale metabolic model of Campylobacter rectus RM3267, version 2.01: 19 reactions and 13 genes.

- 1-Pyrroline-4-hydroxy-2-carboxylate + Water + proton ⇌ 2,5-Dioxopentanoate + Ammonium in the cytosol. 1-Pyrroline-4-hydroxy-2-carboxylate aminohydrolase (decyclizing) (EC 3.5.4.22), encoded by g.2258.peg.2203.
- 5-Deoxyadenosine + Water → 5-deoxyribose + Adenine in the cytosol. 5-deoxyadenosine nuclosidase, no gene assigned.
- N(2)-acetyl-L-ornithine + Carbamoyl phosphate → N-Acetyl-L-citrulline + hydrogenphosphate in the cytosol. N-acetylornithine carbamoyltransferase (EC 2.1.3.9), encoded by 553218.4.peg.567.
- 4-Guanidinobutanamide + Water → 4-Guanidinobutanoate + Ammonium in the cytosol. amidase (EC 3.5.1.4), encoded by g.2258.peg.2879.
- Water + 2-Phenylacetamide → Ammonium + phenylacetate in the cytosol. amidase (EC 3.5.1.4), encoded by g.2258.peg.2879.
- Acetamide + Water → Acetate + Ammonium in the cytosol. amidase (EC 3.5.1.4), encoded by g.2258.peg.2879.
- Acrylamide + Water → acrylate + Ammonium in the cytosol. amidase (EC 3.5.1.4), encoded by g.2258.peg.2879.
- L-arginine + proton → agmatinium(2+) + Carbon dioxide in the cytosol. arginine decarboxylase (EC 4.1.1.19), encoded by g.2258.peg.1078.
- agmatinium(2+) + Water → N-Carbamoylputrescine + Ammonium in the cytosol. Agmantine deiminase (EC 3.5.3.12), encoded by g.2258.peg.947.
- 2-Oxoglutarate + erythro-4-hydroxy-L-glutamate(1-) → 4-hydroxy-2-oxoglutarate(2-) + L-glutamate in the cytosol. L-Erythro-4-Hydroxyglutamate:2-Oxoglutarate Aminotransferase (EC 2.6.1.1), encoded by g.2258.peg.2261 or g.2258.peg.1973.
- ATP + L-glutamate → ADP + L-Glutamate 5-phosphate in the cytosol. glutamate 5-kinase (EC 2.7.2.11), encoded by 553218.4.933.peg.
- L-Glutamate 5-phosphate + proton + Nicotinamide adenine dinucleotide phosphate - reduced ⇌ L-Glutamate 5-semialdehyde + Nicotinamide adenine dinucleotide phosphate + hydrogenphosphate in the cytosol. Glutamate-5-semialdehyde dehydrogenase, reversible (EC 1.2.1.41), encoded by 553218.4.929.peg.
- gamma-glutamyl-gamma-butyraldehyde + Water + Nicotinamide adenine dinucleotide phosphate ⇌ gamma-glutamyl-gamma aminobutyric acid + 2 proton + Nicotinamide adenine dinucleotide phosphate - reduced in the cytosol. gamma-glutamyl-gamma aminobutyric acid dehydrogenase (EC 1.2.1.-), encoded by g.2258.peg.1688.
- gamma-glutamyl-gamma-butyraldehyde + Water + Nicotinamide adenine dinucleotide ⇌ gamma-glutamyl-gamma aminobutyric acid + 2 proton + Nicotinamide adenine dinucleotide - reduced in the cytosol. Gamma-glutamyl-gamma aminobutyric acid dehydrogenase, NAD (EC 1.2.1.-), encoded by g.2258.peg.1688.
- Nicotinamide adenine dinucleotide phosphate + L-proline ⇌ 1-Pyrroline-5-carboxylate + 2 proton + Nicotinamide adenine dinucleotide phosphate - reduced in the cytosol. L-ProlineNADP+ 5-oxidoreductase (EC 1.5.1.2), encoded by 553218.4.peg.922.
- Nicotinamide adenine dinucleotide + L-proline → 1-Pyrroline-5-carboxylate + 2 proton + Nicotinamide adenine dinucleotide - reduced in the cytosol. L-ProlineNAD+ 5-Oxidoreductase (EC 1.5.1.2, 1.5.99.8), encoded by g.2258.peg.2076.
- Water + N-succinyl-L-citrulline → L-citrulline + proton + Succinate in the cytosol. N-succinyl-L-citrulline desuccinylase (spontaneous), no gene assigned.
- Ornithine + Succinate → Water + N2-Succinyl-L-ornithine in the cytosol. putative succinylornthine synthesis (hypothetical reaction), no gene assigned.
- Water + 2 proton + Urea → Carbon dioxide + 2 Ammonium in the cytosol. urease (EC 3.5.1.5), encoded by g.2258.peg.408.

Genes: g.2258.peg.2203, 553218.4.peg.567, g.2258.peg.947, g.2258.peg.2879, g.2258.peg.1078, g.2258.peg.2261, g.2258.peg.1973, 553218.4.929.peg, g.2258.peg.1688, 553218.4.933.peg, 553218.4.peg.922, g.2258.peg.2076, g.2258.peg.408

Subsystem: Arginine and proline metabolism